Selenocysteinyl-tRNA(Sec) biosynthesis in Paracoccus homiensis

Class: Aminoacyl-tRNA biosynthesis. Proteins placed by automatic annotation (unreviewed entries).

Sub-pathway: L-seryl-tRNA(Sec) from L-serine and tRNA(Sec)
Step 1 of 1: serine--tRNA ligase (EC 6.1.1.11). Genes: serS (SAMN04489858_10716, A0A1I0FQK1)
  tRNA(Sec) + L-serine + ATP = L-seryl-tRNA(Sec) + AMP + diphosphate + H(+) [RHEA:42580]
  tRNA(Ser) + L-serine + ATP = L-seryl-tRNA(Ser) + AMP + diphosphate + H(+) [RHEA:12292]

Sub-pathway: selenocysteinyl-tRNA(Sec) from L-seryl-tRNA(Sec) (bacterial route)
Step 1 of 1: L-seryl-tRNA(Sec) selenium transferase (EC 2.9.1.1). Genes: selA (SAMN04489858_101305, A0A1H9YU73)
  L-seryl-tRNA(Sec) + selenophosphate + H(+) = L-selenocysteinyl-tRNA(Sec) + phosphate [RHEA:22728]
